Cobalamin transport and metabolism - Passer montanus (Eurasian tree sparrow)
KEGG pathway pmoa04980
Organism: Passer montanus (Eurasian tree sparrow) (Eukaryotes > Animals > Birds > Passeriformes)
Derived from the reference map by orthology, which does not show that the pathway is active here.
Class: Organismal Systems > Digestive system

Interactions and regulation (reference wiring, genes placed by orthology):
  ZNF76/ZNF143 binds HCFC1.
  ZNF76/ZNF143 is linked to THAP11 (relation type not given).
  HCFC1 induces expression of MMACHC.
  MMAB activates Cob(II)alamin by binding.
  Cobamide coenzyme activates MMUT.
  Cobamide coenzyme binds MMAA.
  MMAA binds MMUT.
  120499622 [CBLIF] binds Cyanocobalamin/Methylcobalamin/Cobamide coenzyme.
  TCN2 binds Cyanocobalamin/Methylcobalamin/Cobamide coenzyme.
  TCN2 dissociates from Cyanocobalamin/Methylcobalamin/Cobamide coenzyme.
  Hydroxocobalamin/Cyanocobalamin/Methylcobalamin activates MMACHC by binding.
  Cob(II)alamin binds MMADHC.
  Cob(II)alamin activates MMADHC by binding.
  MMADHC changes state to Cob(II)alamin.
  [Methionine synthase]-cob(II)alamin activates MTRR by binding.

Genes:
  120499622: cobalamin binding intrinsic factor-like [K14615]
  TCN2 (120510267): transcobalamin-2 isoform X1 [K14619]
  LMBRD1 (120511032): lysosomal cobalamin transport escort protein LMBD1 isoform X1 [K14617]
  ABCD4 (120500321): lysosomal cobalamin transporter ABCD4 isoform X1 [K05678; EC 7.6.2.8]
  (ALD),: member 2 [EC:7.6.2.4]
  MMACHC (120503263): cyanocobalamin reductase / alkylcobalamin dealkylase [K14618; EC 1.16.1.6, 2.5.1.151]
  MMADHC (120514098): cobalamin trafficking protein CblD [K26006]
  MMAB (120509771): corrinoid adenosyltransferase [K00798; EC 2.5.1.17]
  MMAA (120502736): methylmalonic aciduria type [K07588; EC 3.6.5.-]
  MMUT (120495981): LOW QUALITY PROTEIN: methylmalonyl-CoA mutase, mitochondrial [K01847; EC 5.4.99.2]
  MTRR (120504886): methionine synthase reductase isoform X1 [K00597; EC 1.16.1.8]
  MTR (120501193): methionine synthase isoform X1 [K00548; EC 2.1.1.13]
  ZNF76 (120495863): zinc finger protein 76 isoform X1 [K20828]
  ZNF143 (120501103): zinc finger protein 143 isoform X1 [K20828]
  HCFC1 (120505127): host cell factor 1 [K14966]
  THAP11 (120507947): THAP domain-containing protein 11 [K23211]
  PRDX1 (120503264): peroxiredoxin-1 [K13279; EC 1.11.1.24]
